23S rRNA modification in Secundilactobacillus malefermentans CBA3618

Genome GCF_008033155.1 (Bacilli); 6 of 12 orthologous groups present.

- RlmH, 23S rRNA pseudoU1915 N3-methylase RlmH (COG1576; EC 2.1.1.177): FGL90_RS04560 (WP_010619046.1, 159 aa)
- RlmK, 23S rRNA G2069 N7-methylase RlmK or C1962 C5-methylase RlmI (COG1092; EC 2.1.1.264): FGL90_RS08020 (WP_010620626.1, 390 aa)
- RlmL, 23S rRNA G2445 N2-methylase RlmL (COG0116; EC 2.1.1.173): FGL90_RS09490 (WP_147657825.1, 377 aa)
- RluA, 23S rRNA- or tRNA-specific pseudouridine synthase RluA (COG0564; EC 5.4.99.28;EC 5.4.99.29): FGL90_RS01110 (WP_147656542.1, 299 aa), FGL90_RS02040 (WP_147656642.1, 294 aa), FGL90_RS05215 (WP_010620432.1, 298 aa), FGL90_RS09450 (WP_010619827.1, 306 aa)
- MrnC, 23S rRNA maturation mini-RNase III (COG1939; EC 3.1.26.-): FGL90_RS07290 (WP_010620515.1, 137 aa)
- YhaM, 23S rRNA maturation 3'-5' exoribonuclease YhaM (COG3481): FGL90_RS00330 (WP_010619984.1, 327 aa)
Not found in this genome: RlmE (COG0293), RlmF (COG3129), RlmJ (COG2961), RlmM (COG2933), RlmN (COG0820), RlhA (COG0826)
